Pathway: Pantothenate and CoA biosynthesis - Paucilactobacillus hokkaidonensis
KEGG pathway lho00770
Organism: Paucilactobacillus hokkaidonensis (Prokaryotes > Bacteria > Bacilli > Paucilactobacillus)
Genes are placed on KEGG's reference pathway by orthology. The organism may not use every step.
Only part of this genome's gene assignments is listed here.
Class: Metabolism > Metabolism of cofactors and vitamins

[Coenzyme A biosynthesis, pantothenate => CoA (module M00120, complete in this genome)]
(1) Pantothenate => D-4'-Phosphopantothenate. ATP + Pantothenate <=> ADP + D-4'-Phosphopantothenate (R03018, EC 2.7.1.33). Catalysed by type I pantothenate kinase: coaA (LOOC260_118920), LOOC260_120280.
(2) D-4'-Phosphopantothenate => (R)-4'-Phosphopantothenoyl-L-cysteine. CTP + D-4'-Phosphopantothenate + L-Cysteine <=> CMP + Diphosphate + (R)-4'-Phosphopantothenoyl-L-cysteine (R04231, EC 6.3.2.5). Catalysed by phosphopantothenoylcysteine decarboxylase / phosphopantothenate---cysteine ligase: LOOC260_110290.
(3) (R)-4'-Phosphopantothenoyl-L-cysteine => Pantetheine 4'-phosphate. (R)-4'-Phosphopantothenoyl-L-cysteine <=> Pantetheine 4'-phosphate + CO2 (R03269, EC 4.1.1.36). Catalysed by phosphopantothenoylcysteine decarboxylase / phosphopantothenate---cysteine ligase: LOOC260_110290.
(4) Pantetheine 4'-phosphate <=> Dephospho-CoA. ATP + Pantetheine 4'-phosphate <=> Diphosphate + Dephospho-CoA (R03035, EC 2.7.7.3). Catalysed by pantetheine-phosphate adenylyltransferase: LOOC260_113350.
(5) Dephospho-CoA => CoA. ATP + Dephospho-CoA <=> ADP + CoA (R00130, EC 2.7.1.24). Catalysed by dephospho-CoA kinase: coaE (LOOC260_108940).

[Further reactions]
  2-Dehydropantoate <=> (R)-Pantoate. (R)-Pantoate + NADP+ <=> 2-Dehydropantoate + NADPH + H+ (R02472, EC 1.1.1.169). Catalysed by 2-dehydropantoate 2-reductase: LOOC260_104460, LOOC260_119610, panE (LOOC260_122230).
  CoA + Apo-[acyl-carrier protein] => Acyl-carrier protein + Adenosine 3',5'-bisphosphate. CoA + Apo-[acyl-carrier protein] <=> Adenosine 3',5'-bisphosphate + Acyl-carrier protein (R01625, EC 2.7.8.7). Catalysed by holo-[acyl-carrier protein] synthase: acpS (LOOC260_103960).
  Pyruvate => (S)-2-Acetolactate. (S)-2-Acetolactate + CO2 <=> 2 Pyruvate (R00226, EC 2.2.1.6). Catalysed by acetolactate synthase I/II/III large subunit: LOOC260_108550.
  Pantetheine => Pantetheine 4'-phosphate. ATP + Pantetheine <=> ADP + Pantetheine 4'-phosphate (R02971, EC 2.7.1.33). Catalysed by type I pantothenate kinase: coaA, LOOC260_120280.
  N-((R)-Pantothenoyl)-L-cysteine => (R)-4'-Phosphopantothenoyl-L-cysteine. ATP + N-((R)-Pantothenoyl)-L-cysteine <=> ADP + (R)-4'-Phosphopantothenoyl-L-cysteine (R04391, EC 2.7.1.33). Catalysed by type I pantothenate kinase: coaA, LOOC260_120280.

[Modules complete in this genome]
  Coenzyme A biosynthesis, pantothenate => CoA (M00120)
